Biosynthesis of unsaturated fatty acids - Aurantimicrobium minutum
KEGG pathway amin01040
Organism: Aurantimicrobium minutum (Prokaryotes > Bacteria > Actinomycetota > Aurantimicrobium)
Derived from the reference map by orthology, which does not show that the pathway is active here.
Only part of this genome's gene assignments is listed here.
Class: Metabolism > Lipid metabolism

Reactions:
- (6Z,9Z,12Z,15Z,18Z,21Z)-Tetracosahexaenoyl-CoA => (2E,6Z,9Z,12Z,15Z,18Z,21Z)-Tetracosaheptaenoyl-CoA. (6Z,9Z,12Z,15Z,18Z,21Z)-Tetracosahexaenoyl-CoA + Oxygen <=> (2E,6Z,9Z,12Z,15Z,18Z,21Z)-Tetracosaheptaenoyl-CoA + Hydrogen peroxide (R07934, EC 1.3.3.6). Catalysed by acyl-CoA oxidase: AUMI_112990.
- (6Z,9Z,12Z,15Z,18Z)-Tetracosapentaenoyl-CoA => (2E,6Z,9Z,12Z,15Z,18Z)-Tetracosahexaenoyl-CoA. (6Z,9Z,12Z,15Z,18Z)-Tetracosapentaenoyl-CoA + Oxygen <=> (2E,6Z,9Z,12Z,15Z,18Z)-Tetracosahexaenoyl-CoA + Hydrogen peroxide (R07950, EC 1.3.3.6). Catalysed by acyl-CoA oxidase: AUMI_112990.
- Palmitoyl-CoA => Hexadecanoic acid. Palmitoyl-CoA + H2O <=> CoA + Hexadecanoic acid (R01274, EC 3.1.2.20). Catalysed by acyl-CoA thioesterase II: AUMI_17620.
